Methionine and cysteine metabolism in Escherichia coli ERR2221113
Subsystem of AGORA2 Escherichia coli ERR2221113, a genome-scale metabolic model of Escherichia coli ERR2221113, version 2.01. It holds 19 reactions and 18 genes.

1. Methyltransferase (5MTHCYST), EC 2.1.1.-
   5 Methyltetrahydropteroyltri L glutamate + S-Adenosyl-L-homocysteine + H+ <=> S-Adenosyl-L-methionine + Tetrahydropteroyltri L glutamate  (cytosol)
   Genes: ERR2221113.contigs.RAST.CDS.414

2. S-adenosylhomocysteine nucleosidase reversible (AHCYSNS_r), EC 3.2.2.9
   S-Adenosyl-L-homocysteine + H2O <=> Adenine + S-Ribosyl-L-homocysteine  (cytosol)
   Genes: ERR2221113.contigs.RAST.CDS.4837 and ERR2221113.contigs.RAST.CDS.4837

3. S-ribosylhomocysteine cleavage enzyme (RHCCE), EC 4.4.1.21
   S-Ribosyl-L-homocysteine => 4,5-dihydroxy-2,3-pentanedione + L-homocysteine  (cytosol)
   Genes: ERR2221113.contigs.RAST.CDS.550

4. 5-MethyltetrahydrofolateL-homocysteine S-methyltransferase (METSr), EC 2.1.1.13
   5-Methyltetrahydrofolate + L-homocysteine <=> H+ + L-methionine + 5,6,7,8-Tetrahydrofolate  (cytosol)
   Genes: ERR2221113.contigs.RAST.CDS.3681

5. Methionine Adenosyltransferase (METAT), EC 2.5.1.6
   ATP + H2O + L-methionine => S-Adenosyl-L-methionine + phosphate + Diphosphate  (cytosol)
   Genes: ERR2221113.contigs.RAST.CDS.4624

6. L-methionine-S-oxide reductase, reversible (METSOXR1r), EC 1.8.4.13, 1.8.4.14
   L-Methionine Sulfoxide + Reduced thioredoxin <=> H2O + L-methionine + Oxidized thioredoxin  (cytosol)
   Genes: ERR2221113.contigs.RAST.CDS.1495

7. cysteine synthase (Thiosulfate) (CYSS3r), EC 2.5.1.47
   O-Acetyl-L-serine + Reduced thioredoxin + thiosulfate(2-) <=> Acetate + L-cysteine + H+ + Sulfite + Oxidized thioredoxin  (cytosol)
   Genes: ERR2221113.contigs.RAST.CDS.3221

8. Cysteine Desulfhydrase (CYSDS), EC 4.4.1.1
   L-cysteine + H2O => Hydrogen sulfide + Ammonium + Pyruvate  (cytosol)
   Genes: ERR2221113.contigs.RAST.CDS.899

9. cysteine synthase (CYSS), EC 2.5.1.47
   O-Acetyl-L-serine + Hydrogen sulfide => Acetate + L-cysteine + H+  (cytosol)
   Genes: ERR2221113.contigs.RAST.CDS.3221 or ERR2221113.contigs.RAST.CDS.3227

10. O-Acetyl-L-homoserine succinate-lyase (adding cysteine) (METB1), EC 2.5.1.48
   O-Acetyl-L-homoserine + L-cysteine => Acetate + L-cystathionine + H+  (cytosol)
   Genes: ERR2221113.contigs.RAST.CDS.2707

11. cystathionine b-lyase (CYSTL), EC 4.4.1.8
   L-cystathionine + H2O => L-homocysteine + Ammonium + Pyruvate  (cytosol)
   Genes: ERR2221113.contigs.RAST.CDS.899

12. 5 methyltetrahydropteroyltriglutamate homocysteine S methyltransferase (MTHPTGHM), EC 2.1.1.14
   5 Methyltetrahydropteroyltri L glutamate + L-homocysteine => L-methionine + Tetrahydropteroyltri L glutamate  (cytosol)
   Genes: ERR2221113.contigs.RAST.CDS.414

13. O-succinylhomoserine lyase reversible (SHSL1r), EC 4.2.99.9
   L-cysteine + O-Succinyl-L-homoserine <=> L-cystathionine + H+ + Succinate  (cytosol)
   Genes: ERR2221113.contigs.RAST.CDS.2707

14. O-succinylhomoserine lyase (elimination), reversible (SHSL4r), EC 4.2.99.9
   H2O + O-Succinyl-L-homoserine <=> 2-Oxobutanoate + H+ + Ammonium + Succinate  (cytosol)
   Genes: ERR2221113.contigs.RAST.CDS.2707

15. homoserine O-succinyltransferase (HSST), EC 2.3.1.46
   L-homoserine + Succinyl-CoA => CoA + O-Succinyl-L-homoserine  (cytosol)
   Genes: ERR2221113.contigs.RAST.CDS.3675

16. RE3009C
   Phosphoadenosine phosphosulfate + Reduced thioredoxin => 2 H+ + adenosine 3,5-bismonophosphate(4-) + Sulfite + Oxidized thioredoxin  (cytosol)
   Genes: unknown gene and ERR2221113.contigs.RAST.CDS.4679

17. Serine acetyltransferase (EC 2.3.1.30) (SERATi)
   Acetyl-CoA + L-serine => O-Acetyl-L-serine + CoA  (cytosol)
   Genes: ERR2221113.contigs.RAST.CDS.3368 or ERR2221113.contigs.RAST.CDS.3154

18. 2-keto-4-methylthiobutyrate transamination (UNK3), EC 2.6.1.5, 2.6.1.57
   2-keto-4-methylthiobutyrate + L-glutamate => 2-Oxoglutarate + L-methionine  (cytosol)
   Genes: ERR2221113.contigs.RAST.CDS.3530

19. L-Serine Ammonia-Lyase Ec:4.3.1.17 (r0060)
   L-serine => Ammonium + Pyruvate  (cytosol)
   Genes: (ERR2221113.contigs.RAST.CDS.110 or ERR2221113.contigs.RAST.CDS.4648 or ERR2221113.contigs.RAST.CDS.2378) and (ERR2221113.contigs.RAST.CDS.2378 or ERR2221113.contigs.RAST.CDS.4648 or ERR2221113.contigs.RAST.CDS.110)